Organism: Prasinoderma coloniale
Source: MapMan bin assignment (PLAZA 5.0)

Genes assigned to this bin (1):
- PRCOL_00006868

MapMan bin: RNA biosynthesis > DNA-dependent RNA polymerase (Pol) complexes > Pol I-V shared regulatory components > subunit 12
Identifier: 15.1.6.10
Parent bin: RNA biosynthesis > DNA-dependent RNA polymerase (Pol) complexes > Pol I-V shared regulatory components
